C5-Branched dibasic acid metabolism - Alistipes ihumii
KEGG pathway aiu00660
Organism: Alistipes ihumii (Prokaryotes > Bacteria > Bacteroidota > Alistipes)
The steps and any description are KEGG's general ones. This genome's genes are matched to them by orthology.
Class: Metabolism > Carbohydrate metabolism

Isoleucine biosynthesis, pyruvate => 2-oxobutanoate (module M00535, complete in this genome):
1. Pyruvate => (R)-2-Methylmalate. Acetyl-CoA + Pyruvate + H2O <=> (R)-2-Methylmalate + CoA (R07399, EC 2.3.3.21). Catalysed by (R)-citramalate synthase: NQ491_02950.
2. (R)-2-Methylmalate <=> 2-Methylmaleate. (R)-2-Methylmalate <=> 2-Methylmaleate + H2O (R03896, EC 4.2.1.35). Catalysed by 3-isopropylmalate/(R)-2-methylmalate dehydratase large subunit: leuC (NQ491_02960); 3-isopropylmalate/(R)-2-methylmalate dehydratase small subunit: leuD (NQ491_02955).
3. 2-Methylmaleate <=> D-erythro-3-Methylmalate. 2-Methylmaleate + H2O <=> D-erythro-3-Methylmalate (R03898, EC 4.2.1.35). Catalysed by 3-isopropylmalate/(R)-2-methylmalate dehydratase large subunit: leuC; 3-isopropylmalate/(R)-2-methylmalate dehydratase small subunit: leuD.
4. D-erythro-3-Methylmalate <=> 2-Oxobutanoate. 2-Oxobutanoate + CO2 + NADH + H+ <=> D-erythro-3-Methylmalate + NAD+ (R00994, EC 1.1.1.85). Catalysed by 3-isopropylmalate dehydrogenase: leuB (NQ491_03965).

Further reactions:
* Pyruvate => (S)-2-Acetolactate. (S)-2-Acetolactate + CO2 <=> 2 Pyruvate (R00226, EC 2.2.1.6). Catalysed by acetolactate synthase I/II/III large subunit: ilvB (NQ491_04035); acetolactate synthase I/III small subunit: ilvN (NQ491_04040).

Modules complete in this genome:
* Isoleucine biosynthesis, pyruvate => 2-oxobutanoate (M00535)
